Organism: Coffea canephora
Source: MapMan bin assignment (PLAZA 5.0)

Iron (2):
Cc10_g09500, Cc02_g04930

Manganese (1):
Cc02_g05460

Copper/zinc (5):
Cc01_g10280, Cc02_g32280, Cc03_g02460, Cc06_g23140, Cc06_g23170

Copper chaperone (1):
Cc08_g13620

MapMan bin: Redox homeostasis > enzymatic reactive oxygen scavenging > superoxide dismutase activities
Identifier: 10.2.1
Parent bin: Redox homeostasis > enzymatic reactive oxygen scavenging
Child terms with annotated genes: Redox homeostasis > enzymatic reactive oxygen scavenging > superoxide dismutase activities > iron superoxide dismutase (FSD) (2); Redox homeostasis > enzymatic reactive oxygen scavenging > superoxide dismutase activities > manganese superoxide dismutase (MSD) (1); Redox homeostasis > enzymatic reactive oxygen scavenging > superoxide dismutase activities > copper/zinc superoxide dismutase (CSD) (5); Redox homeostasis > enzymatic reactive oxygen scavenging > superoxide dismutase activities > copper chaperone (CCS) (1)
